Disease: Cerebroretinal Microangiopathy with Calcifications and Cysts 3
Species: Mus musculus
Database: Rat Genome Database disease ontology annotations
Description: An autosomal recessive disorder characterized by intrauterine growth retardation, retinal exudates, intracranial calcifications, and leukoencephalopathy. Caused by homozygous mutation in the POT1 gene on chromosome 7q31.
Identifier: DOID:9000987
Synonyms: CRMCC3
Parent terms: is a Cerebroretinal Microangiopathy with Calcifications and Cysts
Evidence codes: ISO sequence orthology

Genes annotated directly (1):
- Pot1a (protection of telomeres 1A): ISO from OMIM; ISO from ClinVar PMID:17576681
